One subsystem of EMBL GEMs Rhizobacter gummiphilus NS21, a genome-scale metabolic model of Rhizobacter gummiphilus NS21: 12 reactions and 10 genes.
The model file names no subsystems; reactions are grouped by the subsystem or pathway that their identifiers have in BiGG, VMH, KEGG or MetaCyc, so a group may be only a fragment of its pathway.

1. Murein D,D-carboxypeptidase (murein5p3p) (periplasm), EC 3.4.16.4
   H2O + Two linked disacharide pentapeptide and tripeptide murein units (uncrosslinked, middle of chain) => D-Alanine + Two linked disacharide tetrapeptide and tripeptide murein units (uncrosslinked, middle of chain)  (periplasm)
   Genes: WP_085749184.1 or WP_085753423.1

2. Murein polymerizing transglycosylase
   2 Undecaprenyl-diphospho-N-acetylmuramoyl-(N-acetylglucosamine)-L-ala-D-glu-meso-2,6-diaminopimeloyl-D-ala-D-ala [cytosol] => 2 H+ [cytosol] + 2 Undecaprenyl diphosphate [cytosol] + Two linked disacharide pentapeptide murein units (uncrosslinked, middle of chain) [periplasm]
   Genes: WP_085748879.1 or WP_085749708.1 or WP_085749794.1 or WP_085751727.1 or WP_085753642.1 or (WP_085748879.1 and WP_085751969.1) or (WP_085749708.1 and WP_085751969.1)

3. Murein crosslinking transpeptidase 1A:(A2pm->D-ala) (periplasm)
   Two linked disacharide pentapeptide murein units (uncrosslinked, middle of chain) => D-Alanine + Two disacharide linked murein units, pentapeptide crosslinked tetrapeptide (A2pm->D-ala) (middle of chain)  (periplasm)
   Genes: WP_085748859.1 or WP_085749708.1 or WP_085749794.1

4. Murein D,D-carboxypeptidase (murein5px4p) (periplasm), EC 3.4.16.4
   H2O + Two disacharide linked murein units, pentapeptide crosslinked tetrapeptide (A2pm->D-ala) (middle of chain) => D-Alanine + Two disacharide linked murein units, tetrapeptide corsslinked tetrapeptide (A2pm->D-ala) (middle of chain)  (periplasm)
   Genes: WP_085749184.1 or WP_085753423.1

5. Murein L,D-carboxypeptidase (murein5px4p) (periplasm), EC 3.4.17.13
   H2O + Two disacharide linked murein units, pentapeptide crosslinked tetrapeptide (A2pm->D-ala) (middle of chain) => D-Alanyl-D-alanine + Two disacharide linked murein units, tripeptide crosslinked tetrapeptide (A2pm->D-ala) (middle of chain)  (periplasm)

6. Murein crosslinking transpeptidase 1B:(A2pm->A2pm) (periplasm)
   Two linked disacharide pentapeptide murein units (uncrosslinked, middle of chain) => D-Alanyl-D-alanine + Two disacharide linked murein units, pentapeptide corsslinked tripeptide (A2pm->A2pm) (middle of chain)  (periplasm)
   Genes: WP_085749708.1

7. Murein L,D-carboxypeptidase (murein5px3p) (periplasm), EC 3.4.17.13
   H2O + Two disacharide linked murein units, pentapeptide corsslinked tripeptide (A2pm->A2pm) (middle of chain) => D-Alanyl-D-alanine + Two disacharide linked murein units, tripeptide crosslinked tripeptide (A2pm->A2pm) (middle of chain)  (periplasm)

8. Murein D,D-carboxypeptidase (murein5p5p) (periplasm), EC 3.4.16.4
   H2O + Two linked disacharide pentapeptide murein units (uncrosslinked, middle of chain) => D-Alanine + Two linked disacharide pentapeptide and tetrapeptide murein units (uncrosslinked, middle of chain)  (periplasm)
   Genes: WP_085749184.1 or WP_085753423.1

9. Murein D,D-carboxypeptidase (murein5p4p) (periplasm), EC 3.4.16.4
   H2O + Two linked disacharide pentapeptide and tetrapeptide murein units (uncrosslinked, middle of chain) => D-Alanine + Two linked disacharide tetrapeptide murein units (uncrosslinked, middle of chain)  (periplasm)
   Genes: WP_085749184.1 or WP_085753423.1

10. Murein polymerizing transglycosylase 2 (three linked units)
   Undecaprenyl-diphospho-N-acetylmuramoyl-(N-acetylglucosamine)-L-ala-D-glu-meso-2,6-diaminopimeloyl-D-ala-D-ala [cytosol] + Two linked disacharide pentapeptide murein units (uncrosslinked, middle of chain) [periplasm] => H+ [cytosol] + Undecaprenyl diphosphate [cytosol] + Three linked disacharide pentapeptide murein units (uncrosslinked, middle of chain) [periplasm]
   Genes: WP_085748879.1 or WP_085749708.1 or WP_085753038.1 or (WP_085748879.1 and WP_085751969.1) or (WP_085749708.1 and WP_085751969.1)

11. Murein crosslinking transpeptidase 1A:(A2pm->D-ala) (periplasm)
   Three linked disacharide pentapeptide murein units (uncrosslinked, middle of chain) => 2 D-Alanine + Three disacharide linked murein units (pentapeptide crosslinked tetrapeptide (A2pm->D-ala) tetrapeptide corsslinked tetrapeptide (A2pm->D-ala)) (middle of chain)  (periplasm)
   Genes: WP_085748859.1 or WP_085749708.1 or WP_085749794.1

12. Murein D,D-carboxypeptidase (murein5px4px4p) (periplasm), EC 3.4.16.4
   H2O + Three disacharide linked murein units (pentapeptide crosslinked tetrapeptide (A2pm->D-ala) tetrapeptide corsslinked tetrapeptide (A2pm->D-ala)) (middle of chain) => D-Alanine + Three disacharide linked murein units (tetrapeptide crosslinked tetrapeptide (A2pm->D-ala) & tetrapeptide corsslinked tetrapeptide (A2pm->D-ala)) (middle of chain)  (periplasm)
   Genes: WP_085749184.1 or WP_085753423.1

Genes: WP_085748859.1, WP_085749708.1, WP_085749794.1, WP_085749184.1, WP_085753423.1, WP_085748879.1, WP_085751727.1, WP_085753642.1, WP_085751969.1, WP_085753038.1

Subsystem: Murein Biosynthesis